EMBL GEMs Pseudomonas jinjuensis JCM 21621: TCA cycle
Organism: Pseudomonas jinjuensis JCM 21621
3 reactions and 3 genes.
The model file names no subsystems; reactions are grouped by the subsystem or pathway that their identifiers have in BiGG, VMH, KEGG or MetaCyc, so a group may be only a fragment of its pathway.

- ATP + Bicarbonate + Pyruvate → ADP + H+ + Oxaloacetate + Phosphate in the cytosol. Pyruvate carboxylase (EC 6.4.1.1), encoded by WP_084312032.1.
- NAD+ + Dihydrolipoamide → H+ + NADH + Lipoamide in the cytosol. Pyruvate dehydrogenase (dihydrolipoamide dehydrogenase) reversible (EC 1.8.1.4), encoded by WP_084311023.1.
- 2-Oxoglutarate + H+ + Lipoamide ⇌ CO2 + S Succinyldihydrolipoamide in the cytosol. Oxoglutarate dehydrogenase (lipoamide) (EC 1.2.4.2), encoded by WP_084311019.1.